A KEGG organism pathway
Organism: Pyrolobus fumarii (Prokaryotes > Archaea > Thermoproteota > Pyrolobus)
Derived from the reference map by orthology, which does not show that the pathway is active here.

[Reaction sequence 1 (genes listed for only part of it)]
1. Acetyl-CoA => Pyruvate. 2 Reduced ferredoxin + Acetyl-CoA + CO2 + 2 H+ <=> 2 Oxidized ferredoxin + Pyruvate + CoA (R01196, EC 1.2.7.1, 1.2.7.11). Catalysed by pyruvate ferredoxin oxidoreductase alpha subunit: Pyrfu_0709; pyruvate ferredoxin oxidoreductase beta subunit: Pyrfu_0708; pyruvate ferredoxin oxidoreductase delta subunit: Pyrfu_0710; pyruvate ferredoxin oxidoreductase gamma subunit: Pyrfu_0711; 2-oxoglutarate/2-oxoacid ferredoxin oxidoreductase subunit alpha: Pyrfu_1274; 2-oxoglutarate/2-oxoacid ferredoxin oxidoreductase subunit beta: Pyrfu_1273.
2. Pyruvate => Phosphoenolpyruvate. ATP + Pyruvate + H2O <=> AMP + Phosphoenolpyruvate + Orthophosphate (R00199, EC 2.7.9.2). Catalysed by pyruvate, water dikinase: Pyrfu_0863.
3. Phosphoenolpyruvate => Oxaloacetate. Orthophosphate + Oxaloacetate <=> H2O + Phosphoenolpyruvate + CO2 (R00345, EC 4.1.1.31). Catalysed by phosphoenolpyruvate carboxylase: Pyrfu_0849.
4. Oxaloacetate => (S)-Malate. (S)-Malate + NAD+ <=> Oxaloacetate + NADH + H+ (R00342, EC 1.1.1.37). Catalysed by malate dehydrogenase: Pyrfu_0636.
5. (S)-Malate <=> Fumarate. (S)-Malate <=> Fumarate + H2O (R01082, EC 4.2.1.2). Catalysed by fumarate hydratase subunit alpha: Pyrfu_1276; fumarate hydratase subunit beta: Pyrfu_1039.
6. Fumarate <=> Succinate. Quinone + Succinate <=> Hydroquinone + Fumarate (R02164, EC 1.3.5.1). Catalysed by succinate dehydrogenase flavoprotein subunit: Pyrfu_1277; succinate dehydrogenase iron-sulfur subunit: Pyrfu_1278; succinate dehydrogenase cytochrome b subunit: Pyrfu_1279.
7. Succinate => Succinyl-CoA. ATP + Succinate + CoA <=> ADP + Orthophosphate + Succinyl-CoA (R00405, EC 6.2.1.5). Catalysed by succinyl-CoA synthetase alpha subunit: Pyrfu_1215; succinyl-CoA synthetase beta subunit: Pyrfu_1216.
8. Succinyl-CoA => Succinate semialdehyde. Reaction R09280. No gene is listed for this step.
9. Succinate semialdehyde => 4-Hydroxybutanoic acid. Reaction R09281. No gene is listed for this step.
10. 4-Hydroxybutanoic acid => 4-Hydroxybutyryl-CoA. 4-Hydroxybutanoic acid + ATP + CoA <=> 4-Hydroxybutyryl-CoA + AMP + Diphosphate (R09279, EC 6.2.1.40). Catalysed by 4-hydroxybutyrate---CoA ligase (AMP-forming): Pyrfu_1031.
11. 4-Hydroxybutyryl-CoA => Crotonoyl-CoA. 4-Hydroxybutyryl-CoA <=> Crotonoyl-CoA + H2O (R10782, EC 4.2.1.120). Catalysed by 4-hydroxybutyryl-CoA dehydratase / vinylacetyl-CoA-Delta-isomerase: Pyrfu_1275.
12. Crotonoyl-CoA => (S)-3-Hydroxybutanoyl-CoA. (S)-3-Hydroxybutanoyl-CoA <=> Crotonoyl-CoA + H2O (R03026, EC 4.2.1.17). Catalysed by enoyl-CoA hydratase / 3-hydroxyacyl-CoA dehydrogenase: Pyrfu_1428.
13. (S)-3-Hydroxybutanoyl-CoA => Acetoacetyl-CoA. (S)-3-Hydroxybutanoyl-CoA + NAD+ <=> Acetoacetyl-CoA + NADH + H+ (R01975, EC 1.1.1.35). Catalysed by enoyl-CoA hydratase / 3-hydroxyacyl-CoA dehydrogenase: Pyrfu_1428.
14. Acetoacetyl-CoA => Acetyl-CoA. 2 Acetyl-CoA <=> CoA + Acetoacetyl-CoA (R00238, EC 2.3.1.9). Catalysed by acetyl-CoA C-acetyltransferase: Pyrfu_1356, Pyrfu_0766.

[Further reactions]
- Succinyl-CoA => 2-Oxoglutarate. 2 Reduced ferredoxin + Succinyl-CoA + CO2 + 2 H+ <=> 2 Oxidized ferredoxin + 2-Oxoglutarate + CoA (R01197, EC 1.2.7.11, 1.2.7.3). Catalysed by 2-oxoglutarate/2-oxoacid ferredoxin oxidoreductase subunit alpha: Pyrfu_1274; 2-oxoglutarate/2-oxoacid ferredoxin oxidoreductase subunit beta: Pyrfu_1273; 2-oxoglutarate ferredoxin oxidoreductase subunit delta: Pyrfu_1271; 2-oxoglutarate ferredoxin oxidoreductase subunit gamma: Pyrfu_1272.
- Acetate => Acetyl-CoA. ATP + Acetate + CoA <=> AMP + Diphosphate + Acetyl-CoA (R00235, EC 6.2.1.1). Catalysed by acetyl-CoA synthetase: Pyrfu_0975.

[Compounds on the reference map, across all species]
CO2; Pyruvate; Acetyl-CoA; 2-Oxoglutarate; Acetate; Oxaloacetate; Succinate; Glyoxylate; Formate; Phosphoenolpyruvate; Malonyl-CoA; Succinyl-CoA; Propanoyl-CoA; Tetrahydrofolate; Fumarate; 5,10-Methylenetetrahydrofolate; (S)-Malate; Citrate; 3-Oxopropanoate; Acetyl phosphate; Succinate semialdehyde; 10-Formyltetrahydrofolate; CO; HCO3-; Isocitrate; Acetoacetyl-CoA; cis-Aconitate; 5-Methyltetrahydrofolate; 5,10-Methenyltetrahydrofolate; (3S)-Citryl-CoA; (S)-Methylmalonyl-CoA; Crotonoyl-CoA; Propenoyl-CoA; 4-Hydroxybutanoic acid; (3S)-Citramalyl-CoA; 3-Hydroxypropanoate; (S)-3-Hydroxybutanoyl-CoA; (R)-Methylmalonyl-CoA; L-Malyl-CoA; 3-Hydroxypropionyl-CoA; L-erythro-3-Methylmalyl-CoA; 2-Methylfumaryl-CoA; 4-Hydroxybutyryl-CoA; 3-Methylfumaryl-CoA

Name of this pathway: Carbon fixation pathways in prokaryotes - Pyrolobus fumarii
KEGG pathway pfm00720
Class: Metabolism > Energy metabolism

Carbon fixation is an important pathway for autotrophs living in various environments. Plants and cyanobacteria fix CO2 as organic compounds using solar energy mainly by the reductive pentose phosphate cycle (also called Calvin cycle, Calvin-Benson cycle, or Calvin-Benson-Bassham cycle). There are, at least, five additional carbon fixation pathways known to exist in autotrophic bacteria and archaea, which differ in reducing compounds, energy source, and oxygen sensitivity of enzymes. (i) The reductive citric acid cycle (Arnon-Buchanan cycle) is found in microaerophiles and anaerobes, such as green sulfur bacteria. In one complete turn of this cycle, four molecules of CO2 are fixed by the enzymes that are sensitive to oxygen, resulting in the production of one molecule of oxaloacetate, which is itself an intermediate of the cycle. (ii) The reductive acetyl-CoA pathway (Wood-Ljungdahl pathway) is found in strictly anaerobic bacteria and archaea (Proteobacteria, Planctomycetes, Spirochaetes, and Euryarchaeota), some of which are methane-forming. A bifunctional enzyme, carbon monoxide dehydrogenase/acetyl-CoA synthase, catalyzes the reactions from CO2 to CO and from CO2 to a methyl group, and then to generate acetyl-CoA. (iii) The 3-hydroxypropionate bicycle is found in some green non-sulphur bacteria of the family Chloroflexaceae. In one complete turn of this bicycle, three molecules of bicarbonate are converted into one molecule of pyruvate. In addition, this bicycle provides the secondary benefit of useful intermediates for biosynthesis: acetyl-CoA, glyoxylate, and succinyl-CoA. (iv) The hydroxypropionate-hydroxybutyrate cycle is found in aerobic Crenarchaeota, Acidianus, Metallosphaera, and Sulfolobales. Some of the intermediates and the carboxylation reactions are the same as in the 3-hydroxypropionate bicycle. One complete turn of this cycle generates two molecules of acetyl-CoA, one of which is reutilized in the the cycle and the other is removed for cell material biosynthesis. (v) The dicarboxylate-hydroxybutyrate cycle was named after its intermediates: succinate (a kind of dicarboxylate) and hydroxybutyrate. This cycle has been found only in Ignicoccus hospitals, a strictly anaerobic hyperthermophilic archaea. Recent genome study suggests that this cycle may exist in Desulfurococcales (to which Ignicoccus belongs) and Thermoproteales (a taxon close to the origin of archaea). The first half of the cycle, from acetyl-CoA to succinate-CoA, corresponds to the reductive citric acid cycle and the latter half of the cycle, from succinate-CoA to two molecules of acetyl-CoA, corresponds to the hydroxypropionate-hydroxybutyrate cycle.

[Related pathways]
- Carbon fixation by Calvin cycle
